Vitamin digestion and absorption - Trichosurus vulpecula (common brushtail)
KEGG pathway tvp04977
Organism: Trichosurus vulpecula (common brushtail) (Eukaryotes > Animals > Mammals > other Metatheria)
Projected from a reference pathway through KEGG orthologs, so not all of it need apply to this organism.
Class: Organismal Systems > Digestive system

Interactions and regulation (reference wiring, genes placed by orthology)
- CUBN binds AMN.
- Cyanocobalamin/Methylcobalamin/Cobamide coenzyme binds the complex of CBLIF + CUBN.
- CBLIF binds Cyanocobalamin/Methylcobalamin/Cobamide coenzyme.
- CBLIF dissociates from Cyanocobalamin/Methylcobalamin/Cobamide coenzyme.
- Cyanocobalamin/Methylcobalamin/Cobamide coenzyme binds MMACHC.
- TCN2 binds Cyanocobalamin/Methylcobalamin/Cobamide coenzyme.
- Retinol binds RBP2.

Genes
- LRAT (118852781): phosphatidylcholine-retinol O-acyltransferase [K00678; EC 2.3.1.135]
- BTD (118850760): biotinidase [K01435; EC 3.5.1.12]
- ABCC1 (118831715): ATP-binding cassette, subfamily C (CFTR/MRP), member 1 [K05665; EC 7.6.2.3]
- ABCD4 (118829295): ATP-binding cassette, subfamily D (ALD), member 4 [K05678; EC 7.6.2.8]
- APOA1 (118838961): apolipoprotein A-I [K08757]
- APOA4 (118836742): apolipoprotein A-IV [K08760]
- SCARB1 (118850240): scavenger receptor class B, member 1 [K13885]
- SLC5A6 (118841863): solute carrier family 5 (sodium-dependent multivitamin transporter), member 6 [K14386]
- APOB (118844584): apolipoprotein B [K14462]
- 118838706: glutamate carboxypeptidase II (folate hydrolase 1) [K14592; EC 3.4.17.21]
- SLC19A1 (118857072): solute carrier family 19 (folate transporter), member 1 [K14609]
- SLC19A2 (118848188): solute carrier family 19 (thiamine transporter), member 2/3 [K14610]
- SLC19A3 (118849177): solute carrier family 19 (thiamine transporter), member 2/3 [K14610]
- SLC23A1 (118841001): solute carrier family 23 (nucleobase transporter), member 1 [K14611]
- 118850023: solute carrier family 23 (nucleobase transporter), member 1 [K14611]
- SLC46A1 (118858802): MFS transporter, PCFT/HCP family, solute carrier family 46 (folate transporter), member 1 [K14613]
- CBLIF (118854565): gastric intrinsic factor [K14615]
- CUBN (118850661): cubilin [K14616]
- LMBRD1 (118856608): LMBR1 domain-containing protein 1 [K14617]
- MMACHC (118846688): cyanocobalamin reductase (cyanide-eliminating) / alkylcobalamin dealkylase [K14618; EC 1.16.1.6, 2.5.1.151]
- TCN2 (118828860): transcobalamin-2 [K14619]
- SLC52A3 (118844445): riboflavin transporter 2 [K14620]
- 118844969: riboflavin transporter 2 [K14620]
- PLB1 (118842383): phospholipase B1, membrane-associated [K14621; EC 3.1.1.4, 3.1.1.5]
- RBP2 (118839805): retinol binding protein 2 [K14622]
- AMN (118841957): protein amnionless [K18259]
